5-methoxycarbonylmethyl-2-thiouridine-tRNA biosynthesis in Blastomyces parvus

Class: tRNA modification. Proteins placed by automatic annotation (unreviewed entries).

Member: molybdopterin synthase sulfurtransferase (EC 2.8.1.11); molybdopterin-synthase adenylyltransferase (EC 2.7.7.80). Genes: uba4 (GX51_03042, A0A2B7X968)
  [molybdopterin-synthase sulfur-carrier protein]-C-terminal Gly-Gly-AMP + S-sulfanyl-L-cysteinyl-[cysteine desulfurase] + AH2 = [molybdopterin-synthase sulfur-carrier protein]-C-terminal-Gly-aminoethanethioate + L-cysteinyl-[cysteine desulfurase] + A + AMP + 2 H(+) [RHEA:48612]
  [molybdopterin-synthase sulfur-carrier protein]-C-terminal Gly-Gly + ATP + H(+) = [molybdopterin-synthase sulfur-carrier protein]-C-terminal Gly-Gly-AMP + diphosphate [RHEA:43616]
Member: tRNA carboxymethyluridine synthase (EC 2.3.1.311). Genes: GX51_01155 (A0A2B7XI80)
  uridine(34) in tRNA + acetyl-CoA + S-adenosyl-L-methionine + H2O = 5-(carboxymethyl)uridine(34) in tRNA + 5'-deoxyadenosine + L-methionine + CoA + 2 H(+) [RHEA:61020]
Other members. Genes: GX51_07112 (A0A2B7WMW2), URM1 (GX51_07113, A0A2B7WMZ3), NCS6 (GX51_06254, A0A2B7WS87), GX51_05664 (A0A2B7WW58), NCS2 (GX51_03437, A0A2B7WZ36), GX51_03314 (A0A2B7X7Y7), GX51_02879 (A0A2B7X9I7), GX51_01588 (A0A2B7XGY0)
